Riboflavin metabolism - Pantoea alfalfae
KEGG pathway palf00740
Organism: Pantoea alfalfae (Prokaryotes > Bacteria > Enterobacteria > Pantoea)
Genes are placed on KEGG's reference pathway by orthology. The organism may not use every step.
Class: Metabolism > Metabolism of cofactors and vitamins

Riboflavin biosynthesis, plants and bacteria, GTP => riboflavin/FMN/FAD (module M00125, complete in this genome)
1) GTP => 2,5-Diamino-6-(5-phospho-D-ribosylamino)pyrimidin-4(3H)-one. GTP + 4 H2O <=> Formate + 2,5-Diamino-6-(5-phospho-D-ribosylamino)pyrimidin-4(3H)-one + 2 Orthophosphate (R00425, EC 3.5.4.25). Catalysed by GTP cyclohydrolase II: ribA (K6R05_08860).
2) 2,5-Diamino-6-(5-phospho-D-ribosylamino)pyrimidin-4(3H)-one => 5-Amino-6-(5'-phosphoribosylamino)uracil. 2,5-Diamino-6-(5-phospho-D-ribosylamino)pyrimidin-4(3H)-one + H2O <=> 5-Amino-6-(5'-phosphoribosylamino)uracil + Ammonia (R03459, EC 3.5.4.26). Catalysed by diaminohydroxyphosphoribosylaminopyrimidine deaminase / 5-amino-6-(5-phosphoribosylamino)uracil reductase: ribD (K6R05_14425).
3) 5-Amino-6-(5'-phosphoribosylamino)uracil => 5-Amino-6-(5'-phospho-D-ribitylamino)uracil. 5-Amino-6-(5'-phospho-D-ribitylamino)uracil + NADP+ <=> 5-Amino-6-(5'-phosphoribosylamino)uracil + NADPH + H+ (R03458, EC 1.1.1.193). Catalysed by diaminohydroxyphosphoribosylaminopyrimidine deaminase / 5-amino-6-(5-phosphoribosylamino)uracil reductase: ribD.
4) 5-Amino-6-(5'-phospho-D-ribitylamino)uracil => 5-Amino-6-(1-D-ribitylamino)uracil. 5-Amino-6-(5'-phospho-D-ribitylamino)uracil + H2O <=> 5-Amino-6-(1-D-ribitylamino)uracil + Orthophosphate (R07280, EC 3.1.3.104). Catalysed by FMN hydrolase / 5-amino-6-(5-phospho-D-ribitylamino)uracil phosphatase: K6R05_13815; FMN hydrolase / 5-amino-6-(5-phospho-D-ribitylamino)uracil phosphatase: yigB (K6R05_17895).
5) New starting compound: D-Ribulose 5-phosphate => L-3,4-Dihydroxybutan-2-one 4-phosphate. D-Ribulose 5-phosphate <=> L-3,4-Dihydroxybutan-2-one 4-phosphate + Formate (R07281, EC 4.1.99.12). Catalysed by 3,4-dihydroxy 2-butanone 4-phosphate synthase: ribB (K6R05_03145).
6) 5-Amino-6-(1-D-ribitylamino)uracil + L-3,4-Dihydroxybutan-2-one 4-phosphate => 6,7-Dimethyl-8-(D-ribityl)lumazine. 5-Amino-6-(1-D-ribitylamino)uracil + L-3,4-Dihydroxybutan-2-one 4-phosphate <=> 6,7-Dimethyl-8-(D-ribityl)lumazine + 2 H2O + Orthophosphate (R04457, EC 2.5.1.78). Catalysed by 6,7-dimethyl-8-ribityllumazine synthase: ribE (K6R05_14420), K6R05_20865.
7) 6,7-Dimethyl-8-(D-ribityl)lumazine => Riboflavin. 2 6,7-Dimethyl-8-(D-ribityl)lumazine <=> Riboflavin + 5-Amino-6-(1-D-ribitylamino)uracil (R00066, EC 2.5.1.9). Catalysed by riboflavin synthase: K6R05_10465.
8) Riboflavin => FMN. ATP + Riboflavin <=> ADP + FMN (R00549, EC 2.7.1.26). Catalysed by riboflavin kinase / FMN adenylyltransferase: ribF (K6R05_15790).
9) FMN => FAD. ATP + FMN <=> Diphosphate + FAD (R00161, EC 2.7.7.2). Catalysed by riboflavin kinase / FMN adenylyltransferase: ribF.

Further reactions
* FMN => Riboflavin. FMN + H2O <=> Riboflavin + Orthophosphate (R00548, EC 3.1.3.102, 3.1.3.2). Catalysed by 4-phytase / acid phosphatase: K6R05_14485; FMN hydrolase / 5-amino-6-(5-phospho-D-ribitylamino)uracil phosphatase: K6R05_13815; FMN hydrolase / 5-amino-6-(5-phospho-D-ribitylamino)uracil phosphatase: yigB.
* Riboflavin => Reduced riboflavin. Reduced riboflavin + NADP+ <=> Riboflavin + NADPH + H+ (R05707, EC 1.5.1.41). Catalysed by NAD(P)H-flavin reductase: fre (K6R05_17735).
* FMN => Reduced FMN. Reduced FMN + NAD+ <=> FMN + NADH + H+ (R05705, EC 1.5.1.39, 1.5.1.41). Catalysed by NAD(P)H-flavin reductase: fre; FMN reductase [NAD(P)H]: K6R05_18485.
* Dimethylallyl phosphate + Reduced FMN => Prenylated FMNH2. Dimethylallyl phosphate + Reduced FMN <=> Prenylated FMNH2 + Orthophosphate (R11225, EC 2.5.1.129). Catalysed by flavin prenyltransferase: K6R05_05960.
* FMN => Reduced FMN. Reduced FMN + NADP+ <=> FMN + NADPH + H+ (R05706, EC 1.5.1.38, 1.5.1.39). Catalysed by FMN reductase: ssuE (K6R05_12425); FMN reductase [NAD(P)H]: K6R05_18485.
* Riboflavin => Reduced riboflavin. Reduced riboflavin + NAD+ <=> Riboflavin + NADH + H+ (R09750, EC 1.5.1.41). Catalysed by NAD(P)H-flavin reductase: fre.
* Dimethylallyl diphosphate => Dimethylallyl phosphate. Dimethylallyl diphosphate + H2O <=> Dimethylallyl phosphate + Orthophosphate (R12896, EC 3.6.1.-). Catalysed by ADP-ribose diphosphatase: nudF (K6R05_03170).
* Prenol => Dimethylallyl phosphate. Prenol + ATP <=> Dimethylallyl phosphate + ADP (R12897, EC 2.7.1.-). Catalysed by hydroxyethylthiazole kinase: thiM (K6R05_06510).

Modules complete in this genome
* Riboflavin biosynthesis, plants and bacteria, GTP => riboflavin/FMN/FAD (M00125)
